Organism: Panicum virgatum
Source: PlantRegMap

Genes with the motif in their promoter (866):
Pavir.1KG007900, Pavir.1KG030500, Pavir.1KG034000, Pavir.1KG038800, Pavir.1KG067900, Pavir.1KG069400, Pavir.1KG072300, Pavir.1KG072800, Pavir.1KG092900, Pavir.1KG104600, Pavir.1KG113300, Pavir.1KG114000, Pavir.1KG116100, Pavir.1KG120300, Pavir.1KG132300, Pavir.1KG133300, Pavir.1KG135200, Pavir.1KG136500, Pavir.1KG146700, Pavir.1KG181700, Pavir.1KG185600, Pavir.1KG193100, Pavir.1KG202200, Pavir.1KG202800, Pavir.1KG231100,
Pavir.1KG231200, Pavir.1KG236900, Pavir.1KG242500, Pavir.1KG259000, Pavir.1KG266200, Pavir.1KG276300, Pavir.1KG277100, Pavir.1KG289500, Pavir.1KG299200, Pavir.1KG309300, Pavir.1KG328100, Pavir.1KG336300, Pavir.1KG350200, Pavir.1KG354700, Pavir.1KG363800, Pavir.1KG365000, Pavir.1KG369100, Pavir.1KG373300, Pavir.1KG377000, Pavir.1KG391500, Pavir.1KG393100, Pavir.1KG400200, Pavir.1KG401900, Pavir.1KG406600, Pavir.1KG413400,
Pavir.1KG416500, Pavir.1KG417800, Pavir.1KG429500, Pavir.1KG456100, Pavir.1KG463700, Pavir.1KG480700, Pavir.1KG488700, Pavir.1KG498900, Pavir.1KG499700, Pavir.1KG551400, Pavir.1NG006700, Pavir.1NG008800, Pavir.1NG015800, Pavir.1NG016100, Pavir.1NG016200, Pavir.1NG046800, Pavir.1NG052500, Pavir.1NG064600, Pavir.1NG083200, Pavir.1NG090200, Pavir.1NG093600, Pavir.1NG101300, Pavir.1NG102000, Pavir.1NG114400, Pavir.1NG120500,
Pavir.1NG180200, Pavir.1NG188800, Pavir.1NG191600, Pavir.1NG242800, Pavir.1NG254400, Pavir.1NG266500, Pavir.1NG270600, Pavir.1NG288600, Pavir.1NG303700, Pavir.1NG322200, Pavir.1NG323400, Pavir.1NG359500, Pavir.1NG371300, Pavir.1NG378000, Pavir.1NG392500, Pavir.1NG407100, Pavir.1NG409100, Pavir.1NG416500, Pavir.1NG436400, Pavir.1NG447100, Pavir.1NG460800, Pavir.1NG462500, Pavir.1NG471700, Pavir.1NG479200, Pavir.1NG485900,
Pavir.1NG489100, Pavir.1NG509800, Pavir.1NG542800, Pavir.1NG545900, Pavir.2KG007800, Pavir.2KG011000, Pavir.2KG021800, Pavir.2KG026200, Pavir.2KG040200, Pavir.2KG041800, Pavir.2KG050000, Pavir.2KG060900, Pavir.2KG078200, Pavir.2KG093900, Pavir.2KG096400, Pavir.2KG102200, Pavir.2KG172100, Pavir.2KG209700, Pavir.2KG265200, Pavir.2KG280900, Pavir.2KG294500, Pavir.2KG298100, Pavir.2KG311800, Pavir.2KG317600, Pavir.2KG327500,
Pavir.2KG330600, Pavir.2KG357400, Pavir.2KG371800, Pavir.2KG382600, Pavir.2KG415400, Pavir.2KG417100, Pavir.2KG456800, Pavir.2KG462400, Pavir.2KG476400, Pavir.2KG483400, Pavir.2KG487900, Pavir.2KG491900, Pavir.2KG497200, Pavir.2KG502200, Pavir.2KG506900, Pavir.2KG512300, Pavir.2KG525100, Pavir.2KG525500, Pavir.2KG542300, Pavir.2KG580300, Pavir.2KG596600, Pavir.2NG002700, Pavir.2NG003400, Pavir.2NG006000, Pavir.2NG016200,
Pavir.2NG032800, Pavir.2NG037400, Pavir.2NG038000, Pavir.2NG053600, Pavir.2NG078400, Pavir.2NG086500, Pavir.2NG091000, Pavir.2NG094400, Pavir.2NG116200, Pavir.2NG123900, Pavir.2NG143000, Pavir.2NG173300, Pavir.2NG200200, Pavir.2NG206100, Pavir.2NG213800, Pavir.2NG215300, Pavir.2NG216300, Pavir.2NG231600, Pavir.2NG232900, Pavir.2NG245800, Pavir.2NG248600, Pavir.2NG292900, Pavir.2NG300400, Pavir.2NG329500, Pavir.2NG332400,
Pavir.2NG335100, Pavir.2NG373200, Pavir.2NG373800, Pavir.2NG376600, Pavir.2NG377400, Pavir.2NG378200, Pavir.2NG387000, Pavir.2NG395300, Pavir.2NG412100, Pavir.2NG434900, Pavir.2NG439000, Pavir.2NG459200, Pavir.2NG484300, Pavir.2NG489400, Pavir.2NG578000, Pavir.2NG579000, Pavir.2NG598800, Pavir.2NG618600, Pavir.2NG629600, Pavir.2NG635300, Pavir.2NG641300, Pavir.2NG643000, Pavir.2NG643100, Pavir.3KG017900, Pavir.3KG022600,
Pavir.3KG042000, Pavir.3KG066900, Pavir.3KG070000, Pavir.3KG082700, Pavir.3KG084300, Pavir.3KG098900, Pavir.3KG099000, Pavir.3KG100600, Pavir.3KG113500, Pavir.3KG117700, Pavir.3KG123300, Pavir.3KG135600, Pavir.3KG138600, Pavir.3KG139800, Pavir.3KG139900, Pavir.3KG140400, Pavir.3KG142300, Pavir.3KG151200, Pavir.3KG165400, Pavir.3KG166000, Pavir.3KG169200, Pavir.3KG173500, Pavir.3KG176100, Pavir.3KG252700, Pavir.3KG262100,
Pavir.3KG286200, Pavir.3KG294100, Pavir.3KG295700, Pavir.3KG313800, Pavir.3KG314100, Pavir.3KG324700, Pavir.3KG331500, Pavir.3KG346300, Pavir.3KG362100, Pavir.3KG391500, Pavir.3KG406300, Pavir.3KG415900, Pavir.3KG420800, Pavir.3KG428900, Pavir.3KG451200, Pavir.3KG457800, Pavir.3KG457900, Pavir.3KG463400, Pavir.3KG470600, Pavir.3KG478100, Pavir.3KG493700, Pavir.3KG520200, Pavir.3KG534500, Pavir.3KG539900, Pavir.3KG567800,
Pavir.3KG573500, Pavir.3KG575400, Pavir.3NG001000, Pavir.3NG001100, Pavir.3NG018800, Pavir.3NG020000, Pavir.3NG060700, Pavir.3NG079700, Pavir.3NG085900, Pavir.3NG089600, Pavir.3NG103200, Pavir.3NG134000, Pavir.3NG139900, Pavir.3NG202900, Pavir.3NG218100, Pavir.3NG221300, Pavir.3NG222000, Pavir.3NG222400, Pavir.3NG228200, Pavir.3NG228300, Pavir.3NG232400, Pavir.3NG249100, Pavir.3NG262300, Pavir.3NG262600, Pavir.3NG279500,
Pavir.3NG282000, Pavir.3NG288300, Pavir.3NG288700, Pavir.3NG298800, Pavir.3NG306200, Pavir.3NG315900, Pavir.3NG316900, Pavir.3NG327000, Pavir.4KG008500, Pavir.4KG025600, Pavir.4KG031800, Pavir.4KG051600, Pavir.4KG051900, Pavir.4KG052300, Pavir.4KG053000, Pavir.4KG053300, Pavir.4KG062800, Pavir.4KG071100, Pavir.4KG091100, Pavir.4KG094100, Pavir.4KG114200, Pavir.4KG120100, Pavir.4KG128900, Pavir.4KG141300, Pavir.4KG143400,
Pavir.4KG144500, Pavir.4KG158400, Pavir.4KG181100, Pavir.4KG183300, Pavir.4KG204700, Pavir.4KG211400, Pavir.4KG212100, Pavir.4KG221600, Pavir.4KG228200, Pavir.4KG231800, Pavir.4KG239100, Pavir.4KG257600, Pavir.4KG261200, Pavir.4KG263300, Pavir.4KG276200, Pavir.4KG278100, Pavir.4KG278900, Pavir.4KG292600, Pavir.4KG293300, Pavir.4KG300400, Pavir.4KG301500, Pavir.4KG301600, Pavir.4KG310600, Pavir.4KG321500, Pavir.4KG391800,
Pavir.4KG396400, Pavir.4KG399500, Pavir.4NG025300, Pavir.4NG047900, Pavir.4NG048200, Pavir.4NG049900, Pavir.4NG055600, Pavir.4NG058300, Pavir.4NG058700, Pavir.4NG075800, Pavir.4NG088400, Pavir.4NG113400, Pavir.4NG123400, Pavir.4NG127400, Pavir.4NG137400, Pavir.4NG142900, Pavir.4NG174000, Pavir.4NG197200, Pavir.4NG211500, Pavir.4NG232700, Pavir.4NG239500, Pavir.4NG261200, Pavir.4NG265300, Pavir.4NG272300, Pavir.4NG319600,
Pavir.4NG335300, Pavir.4NG341800, Pavir.5KG031200, Pavir.5KG075300, Pavir.5KG087300, Pavir.5KG097700, Pavir.5KG109100, Pavir.5KG111700, Pavir.5KG112500, Pavir.5KG117100, Pavir.5KG134700, Pavir.5KG140000, Pavir.5KG152700, Pavir.5KG156200, Pavir.5KG173600, Pavir.5KG176000, Pavir.5KG179600, Pavir.5KG179700, Pavir.5KG235200, Pavir.5KG253400, Pavir.5KG259900, Pavir.5KG272700, Pavir.5KG281400, Pavir.5KG292000, Pavir.5KG295300,
Pavir.5KG315300, Pavir.5KG323200, Pavir.5KG341900, Pavir.5KG344400, Pavir.5KG369300, Pavir.5KG386300, Pavir.5KG390000, Pavir.5KG400000, Pavir.5KG405900, Pavir.5KG409300, Pavir.5KG423600, Pavir.5KG430100, Pavir.5KG432100, Pavir.5KG437800, Pavir.5KG466800, Pavir.5KG466900, Pavir.5KG467300, Pavir.5KG468000, Pavir.5KG482600, Pavir.5KG573900, Pavir.5KG581700, Pavir.5KG591500, Pavir.5KG596000, Pavir.5KG597300, Pavir.5KG598700,
Pavir.5KG622000, Pavir.5KG635400, Pavir.5KG655500, Pavir.5KG665600, Pavir.5KG666600, Pavir.5KG667800, Pavir.5KG671000, Pavir.5KG677300, Pavir.5KG721200, Pavir.5KG737600, Pavir.5KG752100, Pavir.5KG760500, Pavir.5KG772700, Pavir.5KG781600, Pavir.5NG002700, Pavir.5NG009600, Pavir.5NG079000, Pavir.5NG115100, Pavir.5NG137900, Pavir.5NG143100, Pavir.5NG144400, Pavir.5NG150200, Pavir.5NG153300, Pavir.5NG177100, Pavir.5NG197500,
Pavir.5NG206900, Pavir.5NG218400, Pavir.5NG218500, Pavir.5NG219700, Pavir.5NG237000, Pavir.5NG267500, Pavir.5NG272800, Pavir.5NG275400, Pavir.5NG282100, Pavir.5NG295600, Pavir.5NG296400, Pavir.5NG312100, Pavir.5NG315900, Pavir.5NG320200, Pavir.5NG338300, Pavir.5NG340100, Pavir.5NG346800, Pavir.5NG374800, Pavir.5NG376500, Pavir.5NG387200, Pavir.5NG395500, Pavir.5NG414100, Pavir.5NG418200, Pavir.5NG437900, Pavir.5NG445800,
Pavir.5NG523900, Pavir.5NG538900, Pavir.5NG539200, Pavir.5NG547600, Pavir.5NG560400, Pavir.5NG576100, Pavir.5NG586400, Pavir.5NG640200, Pavir.5NG641200, Pavir.6KG021900, Pavir.6KG030000, Pavir.6KG032700, Pavir.6KG033900, Pavir.6KG060200, Pavir.6KG069800, Pavir.6KG107700, Pavir.6KG115900, Pavir.6KG120100, Pavir.6KG120900, Pavir.6KG133200, Pavir.6KG139200, Pavir.6KG148100, Pavir.6KG154000, Pavir.6KG208700, Pavir.6KG219700,
Pavir.6KG236200, Pavir.6KG247100, Pavir.6KG248300, Pavir.6KG248600, Pavir.6KG256900, Pavir.6KG264900, Pavir.6KG268400, Pavir.6KG305000, Pavir.6KG313000, Pavir.6KG324300, Pavir.6KG329300, Pavir.6KG333800, Pavir.6KG372200, Pavir.6KG372800, Pavir.6NG020900, Pavir.6NG030600, Pavir.6NG035700, Pavir.6NG069300, Pavir.6NG074200, Pavir.6NG077800, Pavir.6NG078600, Pavir.6NG083200, Pavir.6NG097300, Pavir.6NG097400, Pavir.6NG114300,
Pavir.6NG138500, Pavir.6NG162000, Pavir.6NG183400, Pavir.6NG188200, Pavir.6NG205800, Pavir.6NG217400, Pavir.6NG228800, Pavir.6NG230400, Pavir.6NG236500, Pavir.6NG236600, Pavir.6NG244400, Pavir.6NG244500, Pavir.6NG249300, Pavir.6NG262900, Pavir.6NG270500, Pavir.6NG273400, Pavir.6NG273500, Pavir.6NG297700, Pavir.6NG310000, Pavir.6NG310400, Pavir.6NG314900, Pavir.6NG327600, Pavir.6NG346200, Pavir.6NG354000, Pavir.6NG366800,
Pavir.6NG369900, Pavir.7KG012500, Pavir.7KG024500, Pavir.7KG030200, Pavir.7KG040700, Pavir.7KG065800, Pavir.7KG078700, Pavir.7KG098100, Pavir.7KG111000, Pavir.7KG111100, Pavir.7KG126600, Pavir.7KG127000, Pavir.7KG131300, Pavir.7KG139200, Pavir.7KG147500, Pavir.7KG151000, Pavir.7KG153400, Pavir.7KG157400, Pavir.7KG173500, Pavir.7KG176900, Pavir.7KG189700, Pavir.7KG200900, Pavir.7KG212900, Pavir.7KG213600, Pavir.7KG222500,
Pavir.7KG229300, Pavir.7KG234900, Pavir.7KG239300, Pavir.7KG252800, Pavir.7KG257400, Pavir.7KG278900, Pavir.7KG298100, Pavir.7KG299700, Pavir.7KG371700, Pavir.7KG377600, Pavir.7KG378900, Pavir.7NG000600, Pavir.7NG015200, Pavir.7NG028800, Pavir.7NG037200, Pavir.7NG043900, Pavir.7NG056600, Pavir.7NG076100, Pavir.7NG081600, Pavir.7NG099400, Pavir.7NG113800, Pavir.7NG121600, Pavir.7NG122200, Pavir.7NG128600, Pavir.7NG134000,
Pavir.7NG144600, Pavir.7NG144700, Pavir.7NG160000, Pavir.7NG167400, Pavir.7NG190900, Pavir.7NG201400, Pavir.7NG210900, Pavir.7NG225200, Pavir.7NG257400, Pavir.7NG260200, Pavir.7NG273400, Pavir.7NG274600, Pavir.7NG288600, Pavir.7NG308700, Pavir.7NG310200, Pavir.7NG317300, Pavir.7NG354300, Pavir.7NG368900, Pavir.7NG373300, Pavir.7NG383400, Pavir.7NG405000, Pavir.8KG003300, Pavir.8KG022200, Pavir.8KG024200, Pavir.8KG026100,
Pavir.8KG026600, Pavir.8KG032400, Pavir.8KG060500, Pavir.8KG072800, Pavir.8KG074500, Pavir.8KG077600, Pavir.8KG083600, Pavir.8KG111300, Pavir.8KG130500, Pavir.8KG140700, Pavir.8KG160100, Pavir.8KG161800, Pavir.8KG191600, Pavir.8KG203400, Pavir.8KG208700, Pavir.8KG220300, Pavir.8KG221000, Pavir.8KG229200, Pavir.8KG237900, Pavir.8KG240100, Pavir.8KG245700, Pavir.8KG250900, Pavir.8KG252000, Pavir.8KG255100, Pavir.8KG265500,
Pavir.8KG272300, Pavir.8KG283400, Pavir.8KG300200, Pavir.8KG302300, Pavir.8KG307600, Pavir.8KG318100, Pavir.8KG333400, Pavir.8KG346300, Pavir.8KG353100, Pavir.8KG353300, Pavir.8KG353700, Pavir.8KG358600, Pavir.8KG364100, Pavir.8KG370000, Pavir.8NG000300, Pavir.8NG001600, Pavir.8NG035500, Pavir.8NG038200, Pavir.8NG045700, Pavir.8NG047100, Pavir.8NG056700, Pavir.8NG075800, Pavir.8NG098300, Pavir.8NG120400, Pavir.8NG121700,
Pavir.8NG125700, Pavir.8NG125800, Pavir.8NG134000, Pavir.8NG138000, Pavir.8NG148400, Pavir.8NG153300, Pavir.8NG164500, Pavir.8NG187000, Pavir.8NG194800, Pavir.8NG194900, Pavir.8NG205700, Pavir.8NG219600, Pavir.8NG236700, Pavir.8NG237800, Pavir.8NG238400, Pavir.8NG268300, Pavir.8NG297400, Pavir.8NG300800, Pavir.8NG307900, Pavir.8NG349500, Pavir.9KG007800, Pavir.9KG009600, Pavir.9KG015900, Pavir.9KG026200, Pavir.9KG052600,
Pavir.9KG065600, Pavir.9KG088400, Pavir.9KG088700, Pavir.9KG099100, Pavir.9KG101600, Pavir.9KG125900, Pavir.9KG138300, Pavir.9KG150000, Pavir.9KG166900, Pavir.9KG167800, Pavir.9KG196800, Pavir.9KG207700, Pavir.9KG210900, Pavir.9KG220300, Pavir.9KG233100, Pavir.9KG235800, Pavir.9KG251400, Pavir.9KG322000, Pavir.9KG327200, Pavir.9KG329700, Pavir.9KG337200, Pavir.9KG341800, Pavir.9KG350400, Pavir.9KG354300, Pavir.9KG363900,
Pavir.9KG387600, Pavir.9KG400700, Pavir.9KG407600, Pavir.9KG425600, Pavir.9KG433400, Pavir.9KG435900, Pavir.9KG452800, Pavir.9KG471500, Pavir.9KG486300, Pavir.9KG498100, Pavir.9KG504400, Pavir.9KG508100, Pavir.9KG527100, Pavir.9KG527200, Pavir.9KG527500, Pavir.9KG550700, Pavir.9KG582400, Pavir.9KG596500, Pavir.9KG603200, Pavir.9KG625300, Pavir.9KG627400, Pavir.9NG001000, Pavir.9NG022700, Pavir.9NG025300, Pavir.9NG029400,
Pavir.9NG031400, Pavir.9NG032900, Pavir.9NG044000, Pavir.9NG044200, Pavir.9NG046700, Pavir.9NG047500, Pavir.9NG054500, Pavir.9NG068100, Pavir.9NG068200, Pavir.9NG074400, Pavir.9NG082900, Pavir.9NG083100, Pavir.9NG096300, Pavir.9NG101900, Pavir.9NG107700, Pavir.9NG110700, Pavir.9NG114400, Pavir.9NG115300, Pavir.9NG118100, Pavir.9NG122800, Pavir.9NG144500, Pavir.9NG148800, Pavir.9NG157700, Pavir.9NG158400, Pavir.9NG181500,
Pavir.9NG207400, Pavir.9NG213500, Pavir.9NG235300, Pavir.9NG237100, Pavir.9NG241200, Pavir.9NG263800, Pavir.9NG275200, Pavir.9NG276400, Pavir.9NG280100, Pavir.9NG282000, Pavir.9NG286300, Pavir.9NG289600, Pavir.9NG321500, Pavir.9NG342300, Pavir.9NG342700, Pavir.9NG344700, Pavir.9NG351100, Pavir.9NG354000, Pavir.9NG360000, Pavir.9NG377100, Pavir.9NG393700, Pavir.9NG406100, Pavir.9NG419300, Pavir.9NG459400, Pavir.9NG465900,
Pavir.9NG467600, Pavir.9NG484700, Pavir.9NG487900, Pavir.9NG502600, Pavir.9NG523200, Pavir.9NG526400, Pavir.9NG540200, Pavir.9NG544700, Pavir.9NG555700, Pavir.9NG568700, Pavir.9NG590500, Pavir.9NG603600, Pavir.9NG606100, Pavir.9NG607600, Pavir.9NG609000, Pavir.9NG610200, Pavir.9NG619500, Pavir.9NG620400, Pavir.9NG627200, Pavir.9NG639300, Pavir.9NG642200, Pavir.9NG647900, Pavir.9NG648000, Pavir.9NG668700, Pavir.9NG685800,
Pavir.9NG689100, Pavir.9NG693500, Pavir.9NG714000, Pavir.9NG723600, Pavir.9NG743900, Pavir.9NG768500, Pavir.9NG777900, Pavir.9NG795300, Pavir.9NG811300, Pavir.9NG812900, Pavir.9NG815000, Pavir.9NG823100, Pavir.9NG826700, Pavir.J041800, Pavir.J139100, Pavir.J170000, Pavir.J177600, Pavir.J178100, Pavir.J182400, Pavir.J196600, Pavir.J199000, Pavir.J204000, Pavir.J205200, Pavir.J214600, Pavir.J219800,
Pavir.J241400, Pavir.J275400, Pavir.J288500, Pavir.J288800, Pavir.J293400, Pavir.J299200, Pavir.J309300, Pavir.J315900, Pavir.J327500, Pavir.J356800, Pavir.J369000, Pavir.J381900, Pavir.J393700, Pavir.J409100, Pavir.J413800, Pavir.J455200, Pavir.J471800, Pavir.J486700, Pavir.J487200, Pavir.J506300, Pavir.J510800, Pavir.J514200, Pavir.J535700, Pavir.J537300, Pavir.J565200,
Pavir.J620200, Pavir.J623200, Pavir.J631000, Pavir.J643100, Pavir.J644800, Pavir.J652900, Pavir.J656400, Pavir.J671100, Pavir.J675500, Pavir.J685000, Pavir.J688300, Pavir.J704700, Pavir.J709200, Pavir.J721300, Pavir.J739300, Pavir.J775000

Regulon: Pavir.1KG034400 targets
